# DNA replication - Alloactinosynnema sp. L-07
KEGG pathway alo03030
Organism: Alloactinosynnema sp. L-07 (Prokaryotes > Bacteria > Actinomycetota > Alloactinosynnema)
Projected from a reference pathway through KEGG orthologs, so not all of it need apply to this organism.
Class: Genetic Information Processing > Replication and repair

A complex network of interacting proteins and enzymes is required for DNA replication. Generally, DNA replication follows a multistep enzymatic pathway. At the DNA replication fork, a DNA helicase (DnaB or MCM complex) precedes the DNA synthetic machinery and unwinds the duplex parental DNA in cooperation with the SSB or RPA. On the leading strand, replication occurs continuously in a 5 to 3 direction, whereas on the lagging strand, DNA replication occurs discontinuously by synthesis and joining of short Okazaki fragments. In prokaryotes, the leading strand replication apparatus consists of a DNA polymerase (pol III core), a sliding clamp (beta), and a clamp loader (gamma delta complex). The DNA primase (DnaG) is needed to form RNA primers. Normally, during replication of the lagging-strand DNA template, an RNA primer is removed either by an RNase H or by the 5 to 3 exonuclease activity of DNA pol I, and the DNA ligase joins the Okazaki fragments. In eukaryotes, three DNA polymerases (alpha, delta, and epsilon) have been identified. DNA primase forms a permanent complex with DNA polymerase alpha. PCNA and RFC function as a clamp and a clamp loader. FEN 1 and RNase H1 remove the RNA from the Okazaki fragments and DNA ligase I joins the DNA.

## Genes
CRK56917: DNA ligase [K01972; EC 6.5.1.2]
CRK58900: DNA ligase [K01972; EC 6.5.1.2]
CRK57070: Replicative DNA helicase [K02314; EC 5.6.2.3]
CRK60662: Replicative DNA helicase [K02314; EC 5.6.2.3]
CRK55577: DNA primase [K02316; EC 2.7.7.101]
CRK56134: DNA polymerase I [K02335; EC 2.7.7.7]
CRK58868: DNA polymerase III alpha subunit [K02337; EC 2.7.7.7]
CRK60715: DNA polymerase III beta subunit [K02338; EC 2.7.7.7]
CRK61048: DNA polymerase III beta subunit [K02338; EC 2.7.7.7]
CRK55499: DNA polymerase III delta subunit [K02340; EC 2.7.7.7]
CRK61090: DNA polymerase III delta prime subunit [K02341; EC 2.7.7.7]
CRK55696: DNA polymerase III epsilon subunit [K02342; EC 2.7.7.7]
CRK60981: DNA polymerase III subunits gamma and tau [K02343; EC 2.7.7.7]
CRK56179: Ribonuclease HI [K03469; EC 3.1.26.4]
CRK58622: Ribonuclease HII [K03470; EC 3.1.26.4]
CRK61831: FIG006762: Phosphoglycerate mutase family [K22316; EC 3.1.26.4, 3.1.3.73]
